Spermidine biosynthesis in Corynebacterium mustelae

Class: Amine and polyamine biosynthesis. Proteins placed by automatic annotation (unreviewed entries).

Sub-pathway: spermidine from putrescine
Step 1 of 1: spermidine synthase (EC 2.5.1.16). Genes: speE (CMUST_03505, A0A0G3GWW2)
  S-adenosyl 3-(methylsulfanyl)propylamine + putrescine = S-methyl-5'-thioadenosine + spermidine + H(+) [RHEA:12721]
